CTP biosynthesis via salvage pathway in Haliangium ochraceum DSM 14365

Class: Pyrimidine metabolism. Proteins placed by automatic annotation (unreviewed entries).

Sub-pathway: CTP from cytidine
Step 1 of 3: uridine/cytidine kinase (EC 2.7.1.48). Genes: udk (Hoch_1848, D0LYS6)
  uridine + ATP = UMP + ADP + H(+) [RHEA:16825]
  cytidine + ATP = CMP + ADP + H(+) [RHEA:24674]
